LPS lipid A biosynthesis in Pedobacter metabolipauper

Class: Bacterial outer membrane biogenesis. Proteins placed by automatic annotation (unreviewed entries).

Member: UDP-3-O-(3-hydroxymyristoyl)glucosamine N-acyltransferase (EC 2.3.1.191). Genes: lpxD (ATK78_1740, A0A4R6SY30)
  a UDP-3-O-[(3R)-3-hydroxyacyl]-alpha-D-glucosamine + a (3R)-hydroxyacyl-[ACP] = a UDP-2-N,3-O-bis[(3R)-3-hydroxyacyl]-alpha-D-glucosamine + holo-[ACP] + H(+) [RHEA:53836]
